Organism: Cannabis sativa. Proteins placed by automatic annotation (unreviewed entries).

Sub-pathway: 2-dehydro-3-deoxy-D-gluconate from pectin
Step 1 of 5: pectinesterase (EC 3.1.1.11). Genes: G4B88_022145 (A0A7J6DLJ2), G4B88_005495 (A0A7J6DM81), G4B88_027662 (A0A7J6DQP3), evm.TU.02.1697 (A0A7J6EGD7), G4B88_028669 (A0A7J6ENC8), G4B88_010874 (A0A7J6ET33), G4B88_027661 (A0A7J6ETY9), G4B88_014234 (A0A7J6EWS7), G4B88_014232 (A0A7J6EX08), G4B88_014233 (A0A7J6EX35), G4B88_011209 (A0A7J6F080), G4B88_025555 (A0A7J6F2H3), G4B88_010097 (A0A7J6F6V2), G4B88_010707 (A0A7J6F7E8), G4B88_010699 (A0A7J6F7F6), G4B88_010728 (A0A7J6F7G4), G4B88_010700 (A0A7J6F7K0), G4B88_028327 (A0A7J6FJY2), G4B88_003814 (A0A7J6FKV3), G4B88_030811 (A0A7J6FM47), G4B88_016939 (A0A7J6FMD5), G4B88_022744 (A0A7J6FP55), G4B88_023906 (A0A7J6FVY9), G4B88_011210 (A0A7J6GB02), G4B88_010096 (A0A7J6GJ30), G4B88_010123 (A0A7J6GJB0), G4B88_000155 (A0A7J6GKM2), G4B88_000273 (A0A7J6GPQ4), G4B88_000257 (A0A7J6GPV0), G4B88_000274 (A0A7J6GQ38), G4B88_000246 (A0A7J6GR62), G4B88_005753 (A0A7J6GRJ4), G4B88_013983 (A0A7J6GRM1), G4B88_020247 (A0A7J6GU32), G4B88_024610 (A0A7J6GWC3), G4B88_006549 (A0A7J6H4J9), G4B88_015526 (A0A7J6H5R4), G4B88_015661 (A0A7J6H754), G4B88_016530 (A0A7J6H9I3), G4B88_005474 (A0A7J6HBS3), G4B88_007620 (A0A7J6HEE5), G4B88_013636 (A0A7J6HTE8), G4B88_023741 (A0A7J6HV22), G4B88_022143 (A0A7J6HVB9), G4B88_022495 (A0A7J6HVY5), G4B88_023683 (A0A7J6HWB7), G4B88_028113 (A0A7J6HWI1), G4B88_023712 (A0A7J6HWP4), G4B88_022494 (A0A7J6HX82), G4B88_021065 (A0A7J6HYF7), G4B88_021249 (A0A7J6HYI8), G4B88_007963 (A0A7J6I6Y3), G4B88_002589 (A0A7J6I8T8), G4B88_002588 (A0A7J6I997), LOC115703115 (A0A803NP04), evm.TU.01.596 (A0A803NPV1), evm.TU.01.761 (A0A803NQP2), evm.TU.01.776 (A0A803NQR4), LOC115706869 (A0A803NTI1), evm.TU.02.1577 (A0A803NU58), evm.TU.02.1671 (A0A803NUK0), evm.TU.02.1672 (A0A803NUK1), evm.TU.02.1753 (A0A803NUX8), evm.TU.02.1754 (A0A803NUX9), evm.TU.02.203 (A0A803NW28), LOC115705851 (A0A803NW46), evm.TU.02.3038 (A0A803NZT8), evm.TU.02.814 (A0A803P2R3), evm.TU.04.120 (A0A803PC52), evm.TU.04.2087 (A0A803PFK8), LOC115714130 (A0A803PGI1), LOC115712771 (A0A803PJ55), evm.TU.04.899 (A0A803PJ57), LOC115717157 (A0A803PPD8), evm.TU.05.2126 (A0A803PPE7), evm.TU.05.264 (A0A803PPQ6), evm.TU.06.1864 (A0A803PW85), evm.TU.07.282 (A0A803Q4K4), evm.TU.07.339 (A0A803Q4R7), evm.TU.07.373 (A0A803Q4V5), evm.TU.08.115 (A0A803Q7S2), evm.TU.08.1760 (A0A803Q9Q1), evm.TU.10.2025 (A0A803QLR5), LOC115702125 (A0A803QRW4), evm.TU.ctgX2.4 (A0A803QRX5), evm.TU.ctgX2.5 (A0A803QRY6), LOC115704819 (A0A803QTS9), novel_gene_803_5bd9a17a (A0A803QU76), novel_gene_26_5bd9a17a (A0A803R476), LOC115701481 (A0A803RB11), evm.TU.02.2702 (A0AB40E816), evm.TU.07.626 (A0AB40E887), evm.TU.02.2699 (A0AB40E9Q8), LOC115717855 (A0AB40EB95), LOC115701150 (A0ABZ3NPG3)
  [(1->4)-alpha-D-galacturonosyl methyl ester](n) + n H2O = [(1->4)-alpha-D-galacturonosyl](n) + n methanol + n H(+) [RHEA:22380]

Not placed at a step:
Member: peptide deformylase (EC 3.5.1.88). Genes: G4B88_030369 (A0A7J6E0I0)
  N-terminal N-formyl-L-methionyl-[peptide] + H2O = N-terminal L-methionyl-[peptide] + formate [RHEA:24420]
Other members. Genes: G4B88_027663 (A0A7J6DQ24), G4B88_004173 (A0A7J6DQ61), G4B88_029102 (A0A7J6DXY9), LOC115709412 (A0A7J6DYR5), G4B88_007446 (A0A7J6E7C2), G4B88_018146 (A0A7J6EKD9), G4B88_009616 (A0A7J6ER50), G4B88_014968 (A0A7J6EZZ8), G4B88_012647 (A0A7J6F9E2), G4B88_016097 (A0A7J6FGV6), G4B88_016096 (A0A7J6FGZ6), G4B88_008005 (A0A7J6FJS9), G4B88_002956 (A0A7J6FK78), G4B88_013416 (A0A7J6FLP0), G4B88_008375 (A0A7J6FSL5), G4B88_020554 (A0A7J6FU64), G4B88_004924 (A0A7J6FVL6), G4B88_022938 (A0A7J6G545), G4B88_022986 (A0A7J6G5A4), G4B88_024835 (A0A7J6G940), G4B88_011220 (A0A7J6GB10), evm.TU.05.239 (A0A7J6GCB2), G4B88_026570 (A0A7J6GQW9), G4B88_024547 (A0A7J6GVP7), G4B88_018896 (A0A7J6H2J9), G4B88_015592 (A0A7J6H5Z9), G4B88_027131 (A0A7J6HR88), G4B88_022637 (A0A7J6HW53), G4B88_021188 (A0A7J6HXF7), G4B88_027980 (A0A7J6I868), G4B88_006275 (A0A7J6ICW1), evm.TU.01.631 (A0A803NQ02), LOC115706869 (A0A803NTI2), evm.TU.02.1699 (A0A803NUN7), evm.TU.02.1755 (A0A803NUY0), evm.TU.02.1866 (A0A803NVD8), evm.TU.02.2062 (A0A803NW68), LOC115706008 (A0A803NWJ6), evm.TU.02.2978 (A0A803NZJ1), evm.TU.02.54 (A0A803P1H8), LOC115709399 (A0A803P7P8), evm.TU.03.384 (A0A803P8U5), evm.TU.04.2300 (A0A803PGA7), LOC115714751 (A0A803PH52), evm.TU.06.143 (A0A803PUF9), evm.TU.06.334 (A0A803PXZ2), evm.TU.07.174 (A0A803Q3R1), evm.TU.07.185 (A0A803Q433), evm.TU.07.626 (A0A803Q5S4), evm.TU.10.2109 (A0A803QM47), evm.TU.10.92 (A0A803QQY4), novel_gene_803_5bd9a17a (A0A803QU78), novel_gene_1741_5bd9a17a (A0A803QZI1)

Pathway: pectin degradation (glycan metabolism) in Cannabis sativa.
